Cytoskeleton organisation > microfilament network > myosin microfilament-based motor protein activities
Cardamine hirsuta, MapMan bin assignment (PLAZA 5.0)

Identifier: 20.2.4
Parent bin: Cytoskeleton organisation > microfilament network
Child terms with annotated genes: Cytoskeleton organisation > microfilament network > myosin microfilament-based motor protein activities > class XI myosin (10); Cytoskeleton organisation > microfilament network > myosin microfilament-based motor protein activities > class VIII myosin (3); Cytoskeleton organisation > microfilament network > myosin microfilament-based motor protein activities > myosin receptor (MyoB) (7); Cytoskeleton organisation > microfilament network > myosin microfilament-based motor protein activities > myosin adaptor protein (MadA) (4); Cytoskeleton organisation > microfilament network > myosin microfilament-based motor protein activities > myosin adaptor protein (MadB) (4)

Cytoskeleton organisation > microfilament network > myosin microfilament-based motor protein activities > class XI myosin (10):
- CARHR003500
- CARHR018180
- CARHR110780
- CARHR125610
- CARHR168530
- CARHR179530
- CARHR192320
- CARHR214520
- CARHR236500
- CARHR241230

Cytoskeleton organisation > microfilament network > myosin microfilament-based motor protein activities > class VIII myosin (3):
CARHR040370, CARHR095490, CARHR267570

Cytoskeleton organisation > microfilament network > myosin microfilament-based motor protein activities > myosin receptor (MyoB) (7):
CARHR216530, CARHR196460, CARHR064010, CARHR019610, CARHR068140, CARHR124180, CARHR008720

Cytoskeleton organisation > microfilament network > myosin microfilament-based motor protein activities > myosin adaptor protein (MadA) (4):
CARHR029350 CARHR123980 CARHR212320 CARHR251170

Cytoskeleton organisation > microfilament network > myosin microfilament-based motor protein activities > myosin adaptor protein (MadB) (4):
CARHR239980, CARHR012360, CARHR192480, CARHR116250
